One subsystem of EMBL GEMs Nocardia crassostreae NBRC 100342, a genome-scale metabolic model of Nocardia crassostreae NBRC 100342: 8 reactions and 2 genes.
The model file names no subsystems; reactions are grouped by the subsystem or pathway that their identifiers have in BiGG, VMH, KEGG or MetaCyc, so a group may be only a fragment of its pathway.

reaction | equation | compartment | EC | gene rule | PMID
Ketogluconate transport via diffusion  extracellular to periplasm | 2-Dehydro-D-gluconate [extracellular space] <-> 2-Dehydro-D-gluconate [periplasm] | several | - | - | -
4-Hydroxybenzoate transport (extracellular) | 4-Hydroxybenzoate [extracellular space] <-> 4-Hydroxybenzoate [periplasm] | several | - | - | -
Benzyl alcohol transport via diffusion (extraorganism to periplasm) | Benzyl alcohol [periplasm] <-> Benzyl alcohol [extracellular space] | several | - | - | -
Benzoate transport via diffusion (extracellular to periplasm) | Benzoate [extracellular space] <-> Benzoate [periplasm] | several | - | - | -
CHOLS LPAREN ex RPAREN | Choline sulfate [extracellular space] <-> Choline sulfate [periplasm] | several | - | WP_067537355.1 | -
4-hydroxyphenylacetate transport via diffusion (extracellular to periplasm) | 4-Hydroxyphenylacetate [extracellular space] <-> 4-Hydroxyphenylacetate [periplasm] | several | - | WP_067542438.1 | -
Protoheme transport irreversible out via diffusion (periplasm to extracellular) | Protoheme [periplasm] -> Protoheme [extracellular space] | several | - | - | -
Salmochelin S4 Fe III transport via ton system extracellular | H+ [periplasm] + Salmochelin-S4-Fe-III [extracellular space] -> H+ [cytosol] + Salmochelin-S4-Fe-III [periplasm] | several | - | - | -

Genes: WP_067537355.1, WP_067542438.1

Subsystem: Transport, Outer Membrane